Monobactam biosynthesis - Endozoicomonas montiporae
KEGG pathway emp00261
Organism: Endozoicomonas montiporae (Prokaryotes > Bacteria > other Gammaproteobacteria > Endozoicomonas)
The steps and any description are KEGG's general ones. This genome's genes are matched to them by orthology.
Class: Metabolism > Biosynthesis of other secondary metabolites

[Reactions]
- L-Aspartate => 4-Phospho-L-aspartate. ATP + L-Aspartate <=> ADP + 4-Phospho-L-aspartate (R00480, EC 2.7.2.4). Catalysed by aspartate kinase: lysC (EZMO1_1974).
- Sulfate => Adenylyl sulfate. ATP + Sulfate <=> Diphosphate + Adenylyl sulfate (R00529, EC 2.7.7.4). Catalysed by bifunctional enzyme CysN/CysC: cysNC (EZMO1_1796); sulfate adenylyltransferase subunit 1: cysN (EZMO1_4097); sulfate adenylyltransferase subunit 2: cysD1 (EZMO1_1795), cysD2 (EZMO1_4098).
- Pyruvate + L-Aspartate 4-semialdehyde => (2S,4S)-4-Hydroxy-2,3,4,5-tetrahydrodipicolinate. L-Aspartate 4-semialdehyde + Pyruvate <=> (2S,4S)-4-Hydroxy-2,3,4,5-tetrahydrodipicolinate + H2O (R10147, EC 4.3.3.7). Catalysed by 4-hydroxy-tetrahydrodipicolinate synthase: dapA (EZMO1_3056).
- (2S,4S)-4-Hydroxy-2,3,4,5-tetrahydrodipicolinate => 2,3,4,5-Tetrahydrodipicolinate. 2,3,4,5-Tetrahydrodipicolinate + NAD+ + H2O <=> (2S,4S)-4-Hydroxy-2,3,4,5-tetrahydrodipicolinate + NADH + H+ (R04198, EC 1.17.1.8). Catalysed by 4-hydroxy-tetrahydrodipicolinate reductase: dapB (EZMO1_4293).
- (2S,4S)-4-Hydroxy-2,3,4,5-tetrahydrodipicolinate => 2,3,4,5-Tetrahydrodipicolinate. 2,3,4,5-Tetrahydrodipicolinate + NADP+ + H2O <=> (2S,4S)-4-Hydroxy-2,3,4,5-tetrahydrodipicolinate + NADPH + H+ (R04199, EC 1.17.1.8). Catalysed by 4-hydroxy-tetrahydrodipicolinate reductase: dapB.

[Other genes on the map]
- asd1 (EZMO1_2805): aspartate-semialdehyde dehydrogenase [K00133; EC 1.2.1.11]
- asd2 (EZMO1_2813): aspartate-semialdehyde dehydrogenase [K00133; EC 1.2.1.11]
